# Protein modification > targeting peptide maturation > endomembrane system > gamma secretase complex > catalytic component PS

Organism: Eucalyptus grandis
Source: MapMan bin assignment (PLAZA 5.0)

Genes assigned to this bin (1):
- LOC104425312 (presenilin-like protein At1g08700)

Identifier: 18.11.1.5.1
Parent bin: Protein modification > targeting peptide maturation > endomembrane system > gamma secretase complex
